beta-Alanine metabolism - Candidatus Marifrigoribacter sp. Uisw_064
KEGG pathway maui00410
Organism: Candidatus Marifrigoribacter sp. Uisw_064 (Prokaryotes > Bacteria > Bacteroidota > Marifrigoribacter)
The steps and any description are KEGG's general ones. This genome's genes are matched to them by orthology.
Only part of this genome's gene assignments is listed here.
Class: Metabolism > Metabolism of other amino acids

## Reactions
- L-Aspartate => beta-Alanine. L-Aspartate <=> beta-Alanine + CO2 (R00489, EC 4.1.1.11). Catalysed by aspartate 1-decarboxylase: panD (ABXT64_06145).
